pyrimidine deoxyribonucleotides de novo biosynthesis I

Organism: Citrullus lanatus subsp. vulgaris cv. Charleston Gray
Source: WatermelonCyc enzyme list, placed on PMN pathways by enzyme name (computationally predicted pathway/genome database)

Identifier: PWY-7184
Pathway class: Metabolic Clusters; Pyrimidine Deoxyribonucleotide De Novo Biosynthesis
Part of: superpathway of pyrimidine deoxyribonucleotides de novo biosynthesis; superpathway of pyrimidine deoxyribonucleotides de novo biosynthesis (E. coli)
Evidence in the reference record: experimental

Summary (from the reference record of this pathway):
General Background Pyrimidine and purine nucleoside triphosphates are the activated precursors of DNA and RNA. The pyrimidine deoxyribonucleoside triphosphates dCTP and dTTP are incorporated into DNA while the ribonucleoside triphosphates CTP and UTP are incorporated into RNA. In addition, their diphosphates form activated derivatives of other molecules, such as UDP-α-D-glucose, CMP-3-deoxy-β-D-manno-octulosonate and dTDP-α-D-fucopyranose, for use in biosynthesis of polysaccharides, glycoproteins and phospholipids [PMID 9576794, 12369616, 16024685, 16669783]. In addition to de novo biosynthesis, salvage pathways reutilize exogenous free bases and nucleosides and some of the resulting pyrimidine nucleotides can enter the de novo biosynthesis pathways (see pyrimidine ribonucleosides salvage I, pyrimidine nucleobases salvage I and pyrimidine deoxyribonucleosides salvage). The de novo biosynthetic pathways consume relatively large amounts of high energy phosphate and reducing power, and thus organisms prefer to use salvage pathways when possible. However, the de novo biosynthetic pathways are necessary when exogenous precursors are limiting. In order to conserve resources, the de novo pathways are regulated both by allosteric enzymes and at the gene expression level. These essential, evolutionarily conserved biosynthetic and salvage pathways are found in both prokaryotes and eukaryotes. About This Pathway The pathway shown here illustrates the most common route in which pyrimidine ribonucleotides (CDP and UDP) are converted to their corresponding deoxyribonucleotides, and the DNA-specific thymine deoxyribonucleoside triphosphate dTTP is formed. It is found in archaea, bacteria, fungi, plants and animals. Deoxyribonucleotides are synthesized by reduction of ribonucleotides at the C2' position, which in this pathway is catalyzed by the rate-limiting enzyme EC 1.17.4.1, ribonucleoside-diphosphate reductase. Since this enzyme, which plays a central role in DNA replication and repair, can only perform the reduction of nucleoside-diphosphates, the conversion of the product of de novo biosynthesis, UMP, to a deoxyuridine form requires phosphorylation to UDP followed by reduction to dUDP. Likewise, reduction of the first cytidine-nucleotide that is formed de novo, CTP, to a deoxycytidine form requires dephosphorylation to CDP followed by reduction to dCDP. Formation of the DNA-specific end product dTTP requires reductive methylation of dUMP to dTMP by 5,10-methylenetetrahydropteroyl mono-L-glutamate catalyzed by thymidylate synthase, EC 2.1.1.45 (some organisms have an alternative enzyme, as described in pyrimidine deoxyribonucleotides de novo biosynthesis III). The enzyme only accepts the mono-phosphorylated form dUMP. Thus, the first deoxyuridine nucleotide that is formed, dUDP, needs to be converted to the monophosphate form before it can be reduced/methylated. This is achieved in two steps - phosphorylation to dUTP, followed by the removal of a diphosphate group, resulting in dUMP. Once dTMP is formed, two phosphorylations follow to form dTTP. The first step is catalyzed by the highly specific thymidylate kinase, while the second step is catalyzed by the broad substrate range enzyme nucleoside diphosphate kinase. In organisms that contain the enzyme dCTP deaminase (EC 3.5.4.13"), a second route forms dUMP from dCDP (see pyrimidine deoxyribonucleotides de novo biosynthesis II).

Reaction steps:
1. UDP + a reduced thioredoxin => dUDP + an oxidized thioredoxin + H2O (EC 1.17.4.1; UDPREDUCT-RXN)
   enzyme: ribonucleoside-diphosphate reductase, encoded by CLCG05G012830
2. ATP + dUDP => ADP + dUTP (EC 2.7.4.6; DUDPKIN-RXN)
   no enzyme is linked to this step in the database
3. dUTP + H2O => H+ + dUMP + diphosphate (EC 3.6.1.23, 3.6.1.9; DUTP-PYROP-RXN)
   enzyme: dUTP diphosphatase, encoded by CLCG08G015180
4. a 5,10-methylenetetrahydrofolate + dUMP => dTMP + a 7,8-dihydrofolate (EC 2.1.1.45; THYMIDYLATESYN-RXN)
   enzyme: thymidylate synthase, encoded by CLCG11G004230
5. ATP + dTMP => ADP + dTDP (EC 2.7.4.12, 2.7.4.13, 2.7.4.9; DTMPKI-RXN)
   enzyme: dTMP kinase, encoded by CLCG07G012360, CLCG05G006730
6. ATP + dTDP => ADP + dTTP (EC 2.7.4.6; DTDPKIN-RXN)
   no enzyme is linked to this step in the database
7. H2O + CTP => H+ + phosphate + CDP (EC 3.6.1.15; RXN-12195)
   no enzyme is linked to this step in the database
8. CDP + a reduced thioredoxin => dCDP + an oxidized thioredoxin + H2O (EC 1.17.4.1; CDPREDUCT-RXN)
   enzyme: ribonucleoside-diphosphate reductase, encoded by CLCG05G012830
9. ATP + dCDP => ADP + dCTP (EC 2.7.4.6; DCDPKIN-RXN)
   no enzyme is linked to this step in the database

Genes (5): CLCG05G012830, CLCG08G015180, CLCG11G004230, CLCG07G012360, CLCG05G006730
